A KEGG organism pathway
Organism: Tessaracoccus palaemonis (Prokaryotes > Bacteria > Actinomycetota > Tessaracoccus)
The steps and any description are KEGG's general ones. This genome's genes are matched to them by orthology.
Only part of this genome's gene assignments is listed here.

## Interactions and regulation (reference wiring, genes placed by orthology)
  Orthophosphate is linked to KDB89_02305 [senX3] (relation type not given).
  Potassium cation activates KDB89_10845 [kdpD].

## Genes
  KDB89_10400: NAD-dependent malic enzyme [K00027; EC 1.1.1.38]
  KDB89_11105: nitrate reductase subunit alpha [K00370; EC 1.7.5.1, 1.7.99.-]
  narH (KDB89_11100): nitrate reductase subunit beta [K00371; EC 1.7.5.1, 1.7.99.-]
  narI (KDB89_11090): respiratory nitrate reductase subunit gamma [K00374; EC 1.7.5.1, 1.7.99.-]
  KDB89_12815: cytochrome ubiquinol oxidase subunit I [K00425; EC 7.1.1.7]
  cydB (KDB89_12820): cytochrome d ubiquinol oxidase subunit II [K00426; EC 7.1.1.7]
  KDB89_11350: acetyl-CoA C-acetyltransferase [K00626; EC 2.3.1.9]
  kdpA (KDB89_10830): potassium-transporting ATPase potassium-binding subunit [K01546]
  kdpB (KDB89_10835): potassium-transporting ATPase subunit KdpB [K01547; EC 7.2.2.6]
  kdpC (KDB89_10840): potassium-transporting ATPase KdpC subunit [K01548]
  glnA (KDB89_09920): type I glutamate--ammonia ligase [K01915; EC 6.3.1.2]
  KDB89_09990: glutamine synthetase family protein [K01915; EC 6.3.1.2]
  pstS (KDB89_11560): phosphate ABC transporter substrate-binding protein PstS [K02040]
  KDB89_09245: COX15/CtaA family protein [K02259; EC 1.17.99.9]
  KDB89_11990: TadA family conjugal transfer-associated ATPase [K02283; EC 7.4.2.8]
  dnaA (KDB89_00005): chromosomal replication initiator protein [K02313]
  KDB89_13715: hypothetical protein [K02651]
  KDB89_10845: DUF4118 domain-containing protein [K07646; EC 2.7.13.3]
  KDB89_01015: HAMP domain-containing histidine kinase [K07653; EC 2.7.13.3]
  KDB89_07890: HAMP domain-containing histidine kinase [K07654; EC 2.7.13.3]
  KDB89_02305: two-component sensor histidine kinase [K07768; EC 2.7.13.3]
  KDB89_01025: low molecular weight phosphotyrosine protein phosphatase [K25307; EC 3.1.3.48]
  KDB89_02750: hypothetical protein [K25307; EC 3.1.3.48]

This pathway is Two-component system - Tessaracoccus palaemonis.
KEGG pathway tej02020
Class: Environmental Information Processing > Signal transduction

Two-component signal transduction systems enable bacteria to sense, respond, and adapt to changes in their environment or in their intracellular state. Each two-component system consists of a sensor protein-histidine kinase (HK) and a response regulator (RR). In the prototypical two-component pathway, the sensor HK phosphorylates its own conserved His residue in response to a signal(s) in the environment. Subsequently, the phosphoryl group of HK is transferred onto a specific Asp residue on the RR. The activated RR can then effect changes in cellular physiology, often by regulating gene expression. Two-component pathways thus often enable cells to sense and respond to stimuli by inducing changes in transcription.
